A KEGG organism pathway
Organism: Staphylococcus ursi (Prokaryotes > Bacteria > Bacilli > Staphylococcus)
The steps and any description are KEGG's general ones. This genome's genes are matched to them by orthology.
Only part of this genome's gene assignments is listed here.

Genes:
sph (GZH82_00320): phospholipase C [K01114; EC 3.1.4.3]
secG (GZH82_10865): preprotein translocase subunit SecG [K03075]
secY (GZH82_09895): preprotein translocase subunit SecY [K03076]

The pathway described above: Quorum sensing - Staphylococcus ursi
KEGG pathway surs02024
Class: Cellular Processes > Cellular community - prokaryotes

Quorum sensing (QS) is a regulatory system that allows bacteria to share information about cell density and adjust gene expression accordingly. All QS bacteria produce and release chemical signal molecules called autoinducers (AIs) that increase in concentration as a function of cell density. The most commonly studied AIs belong to one of the following three categories: acylated homoserine lactones, also referred to as AI-1, used by Gram-negative bacteria; peptide signals, used by Gram-positive bacteria; and AI-2, used by both Gram-negative and Gram-positive bacteria. QS can be divided into at least 4 steps: production of AIs by the bacterial cell; release of AIs, either actively or passively, into the surrounding environment; recognition of AIs by specific receptors; and leading to changes in gene regulation once they exceed a threshold concentration. The processes controlled by QS include virulence, competence, conjugation, antibiotic production, motility, sporulation, and biofilm formation.
